Tricarboxylic acid cycle in Novosphingobium resinovorum

Class: Carbohydrate metabolism. Proteins placed by automatic annotation (unreviewed entries).

Sub-pathway: isocitrate from oxaloacetate
Step 1 of 2: citrate synthase (unknown stereospecificity) (EC 2.3.3.16); citrate (Si)-synthase (EC 2.3.3.1). Genes: BES08_03200 (A0A031K8F5)
  oxaloacetate + acetyl-CoA + H2O = citrate + CoA + H(+) [RHEA:16845]
Step 2 of 2: aconitate hydratase (EC 4.2.1.3); 2-methylisocitrate dehydratase (EC 4.2.1.99). Genes: BES08_11685 (A0A1D8A5F5)
  citrate = D-threo-isocitrate [RHEA:10336]
  (2S,3R)-3-hydroxybutane-1,2,3-tricarboxylate = 2-methyl-cis-aconitate + H2O [RHEA:17941]

Sub-pathway: succinate from succinyl-CoA (ligase route)
Step 1 of 1: succinate--CoA ligase (ADP-forming) (EC 6.2.1.5); succinate--CoA ligase (GDP-forming) (EC 6.2.1.4). Genes: sucD (BES08_09055, A0A031JUF6)
  succinate + ATP + CoA = succinyl-CoA + ADP + phosphate [RHEA:17661]
  GTP + succinate + CoA = succinyl-CoA + GDP + phosphate [RHEA:22120]
Step 1 of 1: succinate--CoA ligase (ADP-forming) (EC 6.2.1.5); succinate--CoA ligase (GDP-forming) (EC 6.2.1.4); malate--CoA ligase (EC 6.2.1.9). Genes: sucC (BES08_13395, A0A031JYS5)
  succinate + ATP + CoA = succinyl-CoA + ADP + phosphate [RHEA:17661]
  GTP + succinate + CoA = succinyl-CoA + GDP + phosphate [RHEA:22120]
  (S)-malate + ATP + CoA = (S)-malyl-CoA + ADP + phosphate [RHEA:26193]

Sub-pathway: fumarate from succinate (eukaryal route)
Step 1 of 1: succinate dehydrogenase (EC 1.3.5.1). Genes: BES08_05075 (A0A031K275), BES08_07860 (A0A031K3R3)
  a quinone + succinate = fumarate + a quinol [RHEA:40523]

Sub-pathway: (S)-malate from fumarate
Step 1 of 1: fumarate hydratase (EC 4.2.1.2). Genes: fumC (BES08_00605, A0A1D8A8I8)
  (S)-malate = fumarate + H2O [RHEA:12460]

Not placed at a step:
Other members. Genes: BES08_07865 (A0A031K4B2)
